Selenocysteinyl-tRNA(Sec) biosynthesis in Gulosibacter macacae

Class: Aminoacyl-tRNA biosynthesis. Proteins placed by automatic annotation (unreviewed entries).

Sub-pathway: L-seryl-tRNA(Sec) from L-serine and tRNA(Sec)
Step 1 of 1: serine--tRNA ligase (EC 6.1.1.11). Genes: serS (EG850_10550, A0A3P3VWH8)
  tRNA(Sec) + L-serine + ATP = L-seryl-tRNA(Sec) + AMP + diphosphate + H(+) [RHEA:42580]
  tRNA(Ser) + L-serine + ATP = L-seryl-tRNA(Ser) + AMP + diphosphate + H(+) [RHEA:12292]

Sub-pathway: selenocysteinyl-tRNA(Sec) from L-seryl-tRNA(Sec) (bacterial route)
Step 1 of 1: L-seryl-tRNA(Sec) selenium transferase (EC 2.9.1.1). Genes: selA (EG850_05985, A0A3P3VZA4)
  L-seryl-tRNA(Sec) + selenophosphate + H(+) = L-selenocysteinyl-tRNA(Sec) + phosphate [RHEA:22728]
